Flagellar assembly - Pseudomonas psychrophila
KEGG pathway ppsh02040
Organism: Pseudomonas psychrophila (Prokaryotes > Bacteria > other Gammaproteobacteria > Pseudomonas)
Genes are placed on KEGG's reference pathway by orthology. The organism may not use every step.
Class: Cellular Processes > Cell motility

Genes
G5J76_16815: flagellar hook-basal body complex protein FliE [K02408]
fliE (G5J76_18960): flagellar hook-basal body complex protein FliE [K02408]
fliF (G5J76_16810): flagellar M-ring protein FliF [K02409]
fliF (G5J76_18955): flagellar basal body M-ring protein FliF [K02409]
fliG (G5J76_16805): flagellar motor switch protein FliG [K02410]
fliG (G5J76_18950): flagellar motor switch protein FliG [K02410]
G5J76_16800: flagellar assembly protein H [K02411]
fliH (G5J76_18945): flagellar assembly protein FliH [K02411]
fliI (G5J76_16795): flagellar protein export ATPase FliI [K02412; EC 7.4.2.8]
fliI (G5J76_18940): flagellar protein export ATPase FliI [K02412; EC 7.4.2.8]
fliJ (G5J76_18935): flagella biosynthesis chaperone FliJ [K02413]
G5J76_16760: flagellar hook-length control protein FliK [K02414]
G5J76_18915: flagellar hook-length control protein FliK [K02414]
fliL (G5J76_02125): flagellar basal body-associated protein FliL [K02415]
G5J76_16755: flagellar basal body-associated FliL family protein [K02415]
fliL (G5J76_18910): flagellar basal body-associated protein FliL [K02415]
G5J76_16825: FliM/FliN family flagellar motor switch protein [K02416]
fliM (G5J76_18905): flagellar motor switch protein FliM [K02416]
G5J76_16830: flagellar motor switch protein FliN [K02417]
fliN (G5J76_18900): flagellar motor switch protein FliN [K02417]
fliO (G5J76_18895): flagellar biosynthetic protein FliO [K02418]
fliP (G5J76_16835): flagellar type III secretion system pore protein FliP [K02419]
fliP (G5J76_18890): flagellar type III secretion system pore protein FliP [K02419]
G5J76_16840: flagellar biosynthetic protein FliQ [K02420]
fliQ (G5J76_18885): flagellar biosynthesis protein FliQ [K02420]
fliR (G5J76_16845): flagellar biosynthetic protein FliR [K02421]
fliR (G5J76_18880): flagellar type III secretion system protein FliR [K02421]
G5J76_16855: flagellar biosynthesis protein FlhA [K02400]
flhA (G5J76_18825): flagellar biosynthesis protein FlhA [K02400]
flhB (G5J76_16850): flagellar type III secretion system protein FlhB [K02401]
flhB (G5J76_18875): flagellar biosynthesis protein FlhB [K02401]
flgA (G5J76_20675): flagellar basal body P-ring formation protein FlgA [K02386]
flgB (G5J76_16720): flagellar basal body rod protein FlgB [K02387]
flgB (G5J76_20660): flagellar basal body rod protein FlgB [K02387]
flgC (G5J76_16715): flagellar basal body rod protein FlgC [K02388]
flgC (G5J76_20655): flagellar basal body rod protein FlgC [K02388]
flgD (G5J76_16710): flagellar hook assembly protein FlgD [K02389]
flgD (G5J76_20650): flagellar hook assembly protein FlgD [K02389]
flaE (G5J76_16705): flagellar basal body protein FlaE [K02390]
G5J76_20645: flagellar hook protein FlgE [K02390]
G5J76_16700: flagellar basal body rod protein FlgF [K02391]
G5J76_19035: flagellar basal body rod protein FlgF [K02391]
flgG (G5J76_16695): flagellar basal-body rod protein FlgG [K02392]
flgG (G5J76_19030): flagellar basal-body rod protein FlgG [K02392]
flgH (G5J76_16690): flagellar basal body L-ring protein FlgH [K02393]
flgH (G5J76_19025): flagellar basal body L-ring protein FlgH [K02393]
G5J76_16685: flagellar basal body P-ring protein FlgI [K02394]
G5J76_19020: flagellar basal body P-ring protein FlgI [K02394]
flgJ (G5J76_19015): flagellar assembly peptidoglycan hydrolase FlgJ [K02395]
flgK (G5J76_16675): flagellar hook-associated protein FlgK [K02396]
flgK (G5J76_19010): flagellar hook-associated protein FlgK [K02396]
flgL (G5J76_16670): flagellar hook-associated protein 3 [K02397]
G5J76_19005: flagellar hook-associated protein 3 [K02397]
G5J76_07860: OmpA family protein [K21218]
G5J76_16730: Lateral flagellin [K02406]
G5J76_18995: flagellin [K02406]
fliD (G5J76_16775): flagellar filament capping protein FliD [K02407]
fliD (G5J76_18990): flagellar filament capping protein FliD [K02407]
fliS (G5J76_16770): flagellar export chaperone FliS [K02422]
fliS (G5J76_18985): flagellar export chaperone FliS [K02422]
G5J76_18980: flagellar protein FliT [K02423]
motA (G5J76_00840): flagellar motor stator protein MotA [K02556]
motA (G5J76_16745): flagellar motor stator protein MotA [K02556]
G5J76_18785: flagellar motor protein [K02556]
motB (G5J76_00835): flagellar motor protein MotB [K02557]
G5J76_16740: OmpA family protein [K02557]
motD (G5J76_18780): flagellar motor protein MotD [K02557]
G5J76_16785: flagellar biosynthesis anti-sigma factor FlgM [K02398]
flgM (G5J76_20680): flagellar biosynthesis anti-sigma factor FlgM [K02398]
G5J76_16780: flagellar protein FlgN [K02399]
G5J76_20685: flagellar protein FlgN [K02399]
G5J76_03350: transporter substrate-binding domain-containing protein [K02424]
rpoD (G5J76_05110): RNA polymerase sigma factor RpoD [K03086]
G5J76_18975: sigma-54-dependent Fis family transcriptional regulator [K10941]
G5J76_22655: RNA polymerase factor sigma-54 [K03092]
G5J76_16820: sigma-54-dependent Fis family transcriptional regulator [K10943]
G5J76_18965: sigma-54-dependent Fis family transcriptional regulator [K10943]
G5J76_16750: FliA/WhiG family RNA polymerase sigma factor [K02405]
G5J76_18810: RNA polymerase sigma factor FliA [K02405]
